Organism: Arabidopsis thaliana
Source: MapMan bin assignment (Mercator4 X4, Ensembl Plants 39)

Genes assigned to this bin (1):
- PPT2 (phosphoenolpyruvate (pep)/phosphate translocator 2)

MapMan bin: Lipid metabolism > fatty acid synthesis > phosphoenolpyruvate translocator
Identifier: 5.1.2
Parent bin: Lipid metabolism > fatty acid synthesis
